A KEGG organism pathway
Organism: Aerococcus urinae (Prokaryotes > Bacteria > Bacilli > Aerococcus)
The steps and any description are KEGG's general ones. This genome's genes are matched to them by orthology.
Only part of this genome's gene assignments is listed here.

## Reaction sequence 1
1. L-Glutamine => Carbamoyl phosphate. 2 ATP + L-Glutamine + HCO3- + H2O <=> 2 ADP + Orthophosphate + L-Glutamate + Carbamoyl phosphate (R00575, EC 6.3.5.5). Catalysed by carbamoyl-phosphate synthase large subunit: AWM73_03885; carbamoyl-phosphate synthase small subunit: AWM73_03880.
2. Carbamoyl phosphate => N-Carbamoyl-L-aspartate. Carbamoyl phosphate + L-Aspartate <=> Orthophosphate + N-Carbamoyl-L-aspartate (R01397, EC 2.1.3.2). Catalysed by aspartate carbamoyltransferase catalytic subunit: AWM73_03890.
3. N-Carbamoyl-L-aspartate <=> (S)-Dihydroorotate. (S)-Dihydroorotate + H2O <=> N-Carbamoyl-L-aspartate (R01993, EC 3.5.2.3). Catalysed by dihydroorotase: AWM73_03895.
4. (S)-Dihydroorotate <=> Orotate. (S)-Dihydroorotate + Fumarate <=> Orotate + Succinate (R01867, EC 1.3.98.1). Catalysed by dihydroorotate dehydrogenase (fumarate): AWM73_03900.
5. Orotate + 5-Phospho-alpha-D-ribose 1-diphosphate <=> Orotidine 5'-phosphate. Orotidine 5'-phosphate + Diphosphate <=> Orotate + 5-Phospho-alpha-D-ribose 1-diphosphate (R01870, EC 2.4.2.10). Catalysed by orotate phosphoribosyltransferase: AWM73_03595.
6. Orotidine 5'-phosphate => UMP. Orotidine 5'-phosphate <=> UMP + CO2 (R00965, EC 4.1.1.23). Catalysed by orotidine-5'-phosphate decarboxylase: AWM73_03590.

## Reaction sequence 2 (genes listed for only part of it)
1. UDP => dUDP. dUDP + Thioredoxin disulfide + H2O <=> Thioredoxin + UDP (R02018, EC 1.17.4.1). Catalysed by ribonucleoside-diphosphate reductase alpha chain: AWM73_05965, AWM73_07440; ribonucleoside-diphosphate reductase beta chain: AWM73_05975.
2. dUDP <=> dUTP. Reaction R02331.
3. dUTP => dUMP. dUTP + H2O <=> dUMP + Diphosphate (R02100, EC 3.6.1.23). Catalysed by dUTP diphosphatase: AWM73_00190.
4. dUMP => dTMP. dUMP + 5,10-Methylenetetrahydrofolate <=> Dihydrofolate + dTMP (R02101, EC 2.1.1.45). Catalysed by thymidylate synthase: AWM73_04295.
5. dTMP => dTDP. ATP + dTMP <=> ADP + dTDP (R02094, EC 2.7.4.9). Catalysed by dTMP kinase: AWM73_07325.
6. dTDP <=> dTTP. Reaction R02093.

## Further reactions
UMP <=> UDP. ATP + UMP <=> ADP + UDP (R00158, EC 2.7.4.22). Catalysed by uridylate kinase: pyrH (AWM73_04135).
Uracil => UMP. UMP + Diphosphate <=> Uracil + 5-Phospho-alpha-D-ribose 1-diphosphate (R00966, EC 2.4.2.9). Catalysed by uracil phosphoribosyltransferase: AWM73_03675; pyrimidine operon attenuation protein / uracil phosphoribosyltransferase: AWM73_01875.
dUMP => dUDP. ATP + dUMP <=> ADP + dUDP (R02098, EC 2.7.4.9). Catalysed by dTMP kinase: AWM73_07325.
Deoxyuridine => dUMP. ATP + Deoxyuridine <=> ADP + dUMP (R02099, EC 2.7.1.21). Catalysed by thymidine kinase: AWM73_03650.
Thymidine => dTMP. ATP + Thymidine <=> ADP + dTMP (R01567, EC 2.7.1.21). Catalysed by thymidine kinase: AWM73_03650.
Cytosine => Uracil. Cytosine + H2O <=> Uracil + Ammonia (R00974, EC 3.5.4.1). Catalysed by cytosine/creatinine deaminase: AWM73_06715.
CMP <=> CDP. ATP + CMP <=> ADP + CDP (R00512, EC 2.7.4.25). Catalysed by CMP/dCMP kinase: AWM73_03240.
CDP => dCDP. dCDP + Thioredoxin disulfide + H2O <=> Thioredoxin + CDP (R02024, EC 1.17.4.1). Catalysed by ribonucleoside-diphosphate reductase alpha chain: AWM73_05965, AWM73_07440; ribonucleoside-diphosphate reductase beta chain: AWM73_05975.
dCMP => dUMP. dCMP + H2O <=> dUMP + Ammonia (R01663, EC 3.5.4.12). Catalysed by dCMP deaminase: AWM73_04590.
dCMP <=> dCDP. ATP + dCMP <=> ADP + dCDP (R01665, EC 2.7.4.25). Catalysed by CMP/dCMP kinase: AWM73_03240.
5-Methylcytosine => Thymine. 5-Methylcytosine + H2O <=> Thymine + Ammonia (R01411, EC 3.5.4.1). Catalysed by cytosine/creatinine deaminase: AWM73_06715.
2',3'-Cyclic UMP => 3'-UMP. 2',3'-Cyclic UMP + H2O <=> 3'-UMP (R03538, EC 3.1.4.16). Catalysed by 2',3'-cyclic-nucleotide 2'-phosphodiesterase / 3'-nucleotidase: AWM73_00340.
3'-UMP => Uridine. 3'-UMP + H2O <=> Uridine + Orthophosphate (R01877, EC 3.1.3.6). Catalysed by 2',3'-cyclic-nucleotide 2'-phosphodiesterase / 3'-nucleotidase: AWM73_00340.
2',3'-Cyclic CMP => 3'-CMP. 2',3'-Cyclic CMP + H2O <=> 3'-CMP (R03929, EC 3.1.4.16). Catalysed by 2',3'-cyclic-nucleotide 2'-phosphodiesterase / 3'-nucleotidase: AWM73_00340.
3'-CMP => Cytidine. 3'-CMP + H2O <=> Cytidine + Orthophosphate (R02370, EC 3.1.3.6). Catalysed by 2',3'-cyclic-nucleotide 2'-phosphodiesterase / 3'-nucleotidase: AWM73_00340.

Name of this pathway: Pyrimidine metabolism - Aerococcus urinae
KEGG pathway aun00240
Class: Metabolism > Nucleotide metabolism
